Pentose phosphate pathway in Secundilactobacillus oryzae JCM 18671

Class: Carbohydrate degradation. Proteins placed by automatic annotation (unreviewed entries).

Sub-pathway: D-ribose 5-phosphate from D-ribulose 5-phosphate (non-oxidative stage)
Step 1 of 1: ribose-5-phosphate isomerase (EC 5.3.1.6). Genes: rpiA (LOSG293_090270, A0A081BHT4)
  aldehydo-D-ribose 5-phosphate = D-ribulose 5-phosphate [RHEA:14657]

Sub-pathway: D-ribulose 5-phosphate from D-glucose 6-phosphate (oxidative stage)
Step 1 of 3: glucose-6-phosphate dehydrogenase (NADP(+)) (EC 1.1.1.49); glucose-6-phosphate dehydrogenase [NAD(P)(+)] (EC 1.1.1.363). Genes: zwf (LOSG293_300100, A0A081BK71)
  D-glucose 6-phosphate + NADP(+) = 6-phospho-D-glucono-1,5-lactone + NADPH + H(+) [RHEA:15841]
Step 3 of 3: phosphogluconate dehydrogenase (NADP(+)-dependent, decarboxylating) (EC 1.1.1.44). Genes: LOSG293_300090 (A0A081BK70)
  6-phospho-D-gluconate + NADP(+) = D-ribulose 5-phosphate + CO2 + NADPH [RHEA:10116]
